Pathway: Arginine and proline metabolism - Saccharolobus islandicus REY15A
KEGG pathway sir00330
Organism: Saccharolobus islandicus REY15A (Prokaryotes > Archaea > Thermoproteota > Saccharolobus)
The steps and any description are KEGG's general ones. This genome's genes are matched to them by orthology.
Class: Metabolism > Amino acid metabolism

Polyamine biosynthesis, arginine => agmatine => putrescine => spermidine (module M00133, partly present):
1) L-Arginine => Agmatine. Reaction R00566. No gene is listed for this step.
2) Agmatine => Putrescine. Agmatine + H2O <=> Putrescine + Urea (R01157, EC 3.5.3.11). Catalysed by agmatinase: SiRe_1558, SiRe_2355.
3) New starting compound: S-Adenosyl-L-methionine => S-Adenosylmethioninamine. S-Adenosyl-L-methionine + H+ <=> S-Adenosylmethioninamine + CO2 (R00178, EC 4.1.1.50). Catalysed by S-adenosylmethionine decarboxylase: SiRe_1421, SiRe_1463.
4) S-Adenosylmethioninamine + Putrescine => Spermidine. S-Adenosylmethioninamine + Putrescine <=> 5'-Methylthioadenosine + Spermidine (R01920, EC 2.5.1.16). Catalysed by spermidine synthase: SiRe_1253.

Further reactions:
* (S)-1-Pyrroline-5-carboxylate <=> L-Proline. L-Proline + NADP+ <=> (S)-1-Pyrroline-5-carboxylate + NADPH + H+ (R01251, EC 1.5.1.2). Catalysed by pyrroline-5-carboxylate reductase: SiRe_1510.
* (S)-1-Pyrroline-5-carboxylate <=> L-Proline. L-Proline + NAD+ <=> (S)-1-Pyrroline-5-carboxylate + NADH + H+ (R01248, EC 1.5.1.2). Catalysed by pyrroline-5-carboxylate reductase: SiRe_1510.
* L-Glutamate 5-semialdehyde => L-Glutamate. L-Glutamate 5-semialdehyde + NADP+ + H2O <=> L-Glutamate + NADPH + H+ (R13148, EC 1.2.1.88). Catalysed by 1-pyrroline-5-carboxylate dehydrogenase: SiRe_0401.
* 4-Guanidinobutanamide => 4-Guanidinobutanoate. 4-Guanidinobutanamide + H2O <=> 4-Guanidinobutanoate + Ammonia (R03180, EC 3.5.1.4). Catalysed by amidase: SiRe_0345.
* Creatinine <=> Creatine. Creatinine + H2O <=> Creatine (R01884, EC 3.5.2.10). Catalysed by creatinine amidohydrolase: SiRe_2353.
* Creatinine => N-Methylhydantoin. Creatinine + H2O <=> N-Methylhydantoin + Ammonia (R02922, EC 3.5.4.21). Catalysed by cytosine/creatinine deaminase: SiRe_2394.
* N-Methylhydantoin <=> N-Carbamoylsarcosine. ATP + N-Methylhydantoin + 2 H2O <=> ADP + Orthophosphate + N-Carbamoylsarcosine (R03187, EC 3.5.2.14). Catalysed by N-methylhydantoinase A: SiRe_0552, SiRe_2303; N-methylhydantoinase B: SiRe_0551, SiRe_2304.
* L-Glutamate 5-semialdehyde => L-Glutamate. L-Glutamate 5-semialdehyde + NAD+ + H2O <=> L-Glutamate + NADH + H+ (R00245, EC 1.2.1.88). Catalysed by 1-pyrroline-5-carboxylate dehydrogenase: SiRe_0401.
* (S)-1-Pyrroline-5-carboxylate => L-Glutamate. (S)-1-Pyrroline-5-carboxylate + NAD+ + 2 H2O <=> L-Glutamate + NADH + H+ (R00707, EC 1.2.1.88). Catalysed by 1-pyrroline-5-carboxylate dehydrogenase: SiRe_0401.
* L-1-Pyrroline-3-hydroxy-5-carboxylate => Hydroxyproline. Hydroxyproline + NAD+ <=> L-1-Pyrroline-3-hydroxy-5-carboxylate + NADH + H+ (R03291, EC 1.5.1.2). Catalysed by pyrroline-5-carboxylate reductase: SiRe_1510.
* L-1-Pyrroline-3-hydroxy-5-carboxylate => Hydroxyproline. Hydroxyproline + NADP+ <=> L-1-Pyrroline-3-hydroxy-5-carboxylate + NADPH + H+ (R03293, EC 1.5.1.2). Catalysed by pyrroline-5-carboxylate reductase: SiRe_1510.
* L-4-Hydroxyglutamate semialdehyde => L-erythro-4-Hydroxyglutamate. L-erythro-4-Hydroxyglutamate + NADH + H+ <=> L-4-Hydroxyglutamate semialdehyde + NAD+ + H2O (R05051, EC 1.2.1.88). Catalysed by 1-pyrroline-5-carboxylate dehydrogenase: SiRe_0401.
* L-erythro-4-Hydroxyglutamate => (4R)-4-Hydroxy-2-oxoglutarate. L-erythro-4-Hydroxyglutamate + 2-Oxoglutarate <=> (4R)-4-Hydroxy-2-oxoglutarate + L-Glutamate (R05052, EC 2.6.1.1). Catalysed by aspartate aminotransferase: SiRe_1188.
* L-1-Pyrroline-3-hydroxy-5-carboxylate => L-erythro-4-Hydroxyglutamate. L-1-Pyrroline-3-hydroxy-5-carboxylate + NAD+ + 2 H2O <=> L-erythro-4-Hydroxyglutamate + NADH + H+ (R04444, EC 1.2.1.88). Catalysed by 1-pyrroline-5-carboxylate dehydrogenase: SiRe_0401.
* L-1-Pyrroline-3-hydroxy-5-carboxylate => L-erythro-4-Hydroxyglutamate. L-1-Pyrroline-3-hydroxy-5-carboxylate + NADP+ + 2 H2O <=> L-erythro-4-Hydroxyglutamate + NADPH + H+ (R04445, EC 1.2.1.88). Catalysed by 1-pyrroline-5-carboxylate dehydrogenase: SiRe_0401.
* Peptide => L-Proline. Peptide + H2O <=> L-Proline + Peptide (R00135, EC 3.4.11.5). Catalysed by proline iminopeptidase: SiRe_2131.

Compounds on the reference map, across all species:
Peptide; S-Adenosyl-L-methionine; Pyruvate; L-Glutamate; Glyoxylate; L-Arginine; L-Ornithine; Urea; Putrescine; L-Proline; Agmatine; Sarcosine; p-Coumaroyl-CoA; Creatine; Spermidine; 4-Aminobutanoate; Feruloyl-CoA; 5-Aminopentanoate; N-Carbamoylputrescine; L-Aspartate 4-semialdehyde; Nitric oxide; 4-Aminobutyraldehyde; Guanidinoacetate; Spermine; D-Proline; Creatinine; Homocarnosine; 1,3-Diaminopropane; 4-Guanidinobutanoate; N-Carbamoylsarcosine; 5-Amino-2-oxopentanoic acid; S-Adenosylmethioninamine; Hydroxyproline; L-Glutamate 5-semialdehyde; N-Acetyl-L-glutamate 5-semialdehyde; Nopaline; Phosphocreatine; N-Methylhydantoin; 4-Guanidinobutanal; N-Acetylputrescine; 4-Acetamidobutanoate; 4-Guanidinobutanamide; Phosphoguanidinoacetate; L-Glutamyl 5-phosphate; N2-Succinyl-L-arginine; Norspermidine; N2-Succinyl-L-ornithine; 1-Pyrroline-2-carboxylate; 5-Guanidino-2-oxopentanoate; (S)-1-Pyrroline-5-carboxylate; Octopine; L-1-Pyrroline-3-hydroxy-5-carboxylate; trans-3-Hydroxy-L-proline; N-Succinyl-L-glutamate; N-Succinyl-L-glutamate 5-semialdehyde; N(omega)-Hydroxyarginine; N4-Acetylaminobutanal; L-4-Hydroxyglutamate semialdehyde; L-Arginine phosphate; (4R)-4-Hydroxy-2-oxoglutarate; L-erythro-4-Hydroxyglutamate; Feruloylputrescine; gamma-L-Glutamylputrescine; gamma-Glutamyl-gamma-aminobutyraldehyde; 4-(L-gamma-Glutamylamino)butanoate; Carboxyspermidine; Carboxynorspermidine; p-Coumaroylputrescine; cis-3-Hydroxy-L-proline; N1-(3-Aminopropyl)agmatine; N1-[(S)-3-amino-3-carboxypropyl]agmatine

Related pathways:
* Citrate cycle (TCA cycle); Arginine biosynthesis; Alanine, aspartate and glutamate metabolism; Glycine, serine and threonine metabolism; Cysteine and methionine metabolism; Lysine degradation; beta-Alanine metabolism; D-Amino acid metabolism; Glutathione metabolism; Glyoxylate and dicarboxylate metabolism; Butanoate metabolism; Pantothenate and CoA biosynthesis
